Organism: Olea europaea
Source: MapMan bin assignment (PLAZA 5.0)

Helicase component MTR4/HEN2 (3):
Oeu028825.1, Oeu000156.1, Oeu013596.1

Component RBM7 (1):
Oeu028627.2

Component ZCCHC8 (2):
Oeu043861.1, Oeu032874.2

MapMan bin: RNA processing > RNA surveillance > exosome complex > associated co-factor activities > Nuclear Exosome Targeting (NEXT) activation complex
Identifier: 16.4.1.2.3
Parent bin: RNA processing > RNA surveillance > exosome complex > associated co-factor activities
Child terms with annotated genes: RNA processing > RNA surveillance > exosome complex > associated co-factor activities > Nuclear Exosome Targeting (NEXT) activation complex > RNA helicase component MTR4/HEN2 (3); RNA processing > RNA surveillance > exosome complex > associated co-factor activities > Nuclear Exosome Targeting (NEXT) activation complex > component RBM7 (1); RNA processing > RNA surveillance > exosome complex > associated co-factor activities > Nuclear Exosome Targeting (NEXT) activation complex > component ZCCHC8 (2)
